Organism: Sandarakinorhabdus fusca. Proteins placed by automatic annotation (unreviewed entries).

Member: L-erythrulose-1-phosphate isomerase (EC 5.3.1.33). Genes: tpiA (F3168_03595, A0A7C9KGS5)
  L-erythrulose 1-phosphate = D-erythrulose 4-phosphate [RHEA:49588]

Pathway: erythritol degradation (carbohydrate metabolism) in Sandarakinorhabdus fusca.
